Histidine metabolism in Barnesiella intestinihominis ERR2221140
Subsystem of AGORA2 Barnesiella intestinihominis ERR2221140, a genome-scale metabolic model of Barnesiella intestinihominis ERR2221140, version 2.01. It holds 11 reactions and 10 genes.

1. ATP phosphoribosyltransferase, EC 2.4.2.17
   ATP + 5-Phospho-alpha-D-ribose 1-diphosphate → Diphosphate + 1-(5-Phosphoribosyl)-ATP  (cytosol)
   Genes: ERR2221140.contigs.RAST.CDS.623

2. phosphoribosyl-ATP pyrophosphatase, EC 3.6.1.31
   H2O + 1-(5-Phosphoribosyl)-ATP → H+ + Diphosphate + 1-(5-Phosphoribosyl)-AMP  (cytosol)
   Genes: ERR2221140.contigs.RAST.CDS.1684 and ERR2221140.contigs.RAST.CDS.1684

3. phosphoribosyl-AMP cyclohydrolase, EC 3.5.4.19
   H2O + 1-(5-Phosphoribosyl)-AMP → 1-(5-Phosphoribosyl)-5-[(5-phosphoribosylamino)methylideneamino]imidazole-4-carboxamide  (cytosol)
   Genes: ERR2221140.contigs.RAST.CDS.1684 and ERR2221140.contigs.RAST.CDS.1684

4. 1-(5-phosphoribosyl)-5-[(5-phosphoribosylamino)methylideneamino)imidazole-4-carboxamide isomerase, EC 5.3.1.16
   1-(5-Phosphoribosyl)-5-[(5-phosphoribosylamino)methylideneamino]imidazole-4-carboxamide ⇌ 5-[(5-phospho-1-deoxyribulos-1-ylamino)methylideneamino]-1-(5-phosphoribosyl)imidazole-4-carboxamide  (cytosol)
   Genes: ERR2221140.contigs.RAST.CDS.1682

5. Imidazole-glycerol-3-phosphate synthase, EC 2.4.2.-
   L-glutamine + 5-[(5-phospho-1-deoxyribulos-1-ylamino)methylideneamino]-1-(5-phosphoribosyl)imidazole-4-carboxamide → 5-Amino-1-(5-Phospho-D-ribosyl)imidazole-4-carboxamide + D-erythro-1-(Imidazol-4-yl)glycerol 3-phosphate + L-glutamate + H+  (cytosol)
   Genes: ERR2221140.contigs.RAST.CDS.1681 and ERR2221140.contigs.RAST.CDS.1683

6. imidazoleglycerol-phosphate dehydratase, EC 4.2.1.19
   D-erythro-1-(Imidazol-4-yl)glycerol 3-phosphate → H2O + 3-(Imidazol-4-yl)-2-oxopropyl phosphate  (cytosol)
   Genes: ERR2221140.contigs.RAST.CDS.626

7. Histidinol-phosphate aminotransferase (EC 2.6.1.9)
   2-Oxoglutarate + L-Histidinol phosphate ⇌ L-glutamate + 3-(Imidazol-4-yl)-2-oxopropyl phosphate  (cytosol)
   Genes: ERR2221140.contigs.RAST.CDS.625 and unknown gene

8. histidinol-phosphatase, EC 3.1.3.15
   H2O + L-Histidinol phosphate → L-Histidinol + phosphate  (cytosol)
   Genes: ERR2221140.contigs.RAST.CDS.626 or ERR2221140.contigs.RAST.CDS.2233

9. L-histidinol:NAD+ oxidoreductase
   L-Histidinol + NAD+ ⇌ H+ + L-Histidinal + NADH  (cytosol)
   Genes: ERR2221140.contigs.RAST.CDS.624

10. L-histidinal:NAD+ oxidoreductase
   H2O + L-Histidinal + NAD+ → 2 H+ + L-histidine + NADH  (cytosol)
   Genes: ERR2221140.contigs.RAST.CDS.624

11. Imidazole Acetaldeyde Dehydrogenase, EC 1.2.1.3
   H2O + imidazole-4-acetaldehyde + NAD+ → 2 H+ + imidazol-4-ylacetate + NADH  (cytosol)
   Genes: ERR2221140.contigs.RAST.CDS.1670